Riboflavin biosynthesis in Faunimonas pinastri

Class: Cofactor biosynthesis. Proteins placed by automatic annotation (unreviewed entries).

Sub-pathway: 2-hydroxy-3-oxobutyl phosphate from D-ribulose 5-phosphate
Step 1 of 1: 3,4-dihydroxy-2-butanone-4-phosphate synthase (EC 4.1.99.12); GTP cyclohydrolase II (EC 3.5.4.25). Genes: ribB (SAMN05216548_105224, A0A1H9H283)
  D-ribulose 5-phosphate = (2S)-2-hydroxy-3-oxobutyl phosphate + formate + H(+) [RHEA:18457]
  GTP + 4 H2O = 2,5-diamino-6-hydroxy-4-(5-phosphoribosylamino)-pyrimidine + formate + 2 phosphate + 3 H(+) [RHEA:23704]

Sub-pathway: 5-amino-6-(D-ribitylamino)uracil from GTP
Step 2 of 4: diaminohydroxyphosphoribosylaminopyrimidine deaminase (EC 3.5.4.26); 5-amino-6-(5-phosphoribosylamino)uracil reductase (EC 1.1.1.193). Genes: SAMN05216548_105225 (A0A1H9H2A1)
  2,5-diamino-6-hydroxy-4-(5-phosphoribosylamino)-pyrimidine + H2O + H(+) = 5-amino-6-(5-phospho-D-ribosylamino)uracil + NH4(+) [RHEA:21868]
  5-amino-6-(5-phospho-D-ribitylamino)uracil + NADP(+) = 5-amino-6-(5-phospho-D-ribosylamino)uracil + NADPH + H(+) [RHEA:17845]

Sub-pathway: riboflavin from 2-hydroxy-3-oxobutyl phosphate and 5-amino-6-(D-ribitylamino)uracil
Step 1 of 2: 6,7-dimethyl-8-ribityllumazine synthase (EC 2.5.1.78). Genes: ribH (SAMN05216548_102118, A0A1H9CE19)
  (2S)-2-hydroxy-3-oxobutyl phosphate + 5-amino-6-(D-ribitylamino)uracil = 6,7-dimethyl-8-(1-D-ribityl)lumazine + phosphate + 2 H2O + H(+) [RHEA:26152]
